# Porphyrin metabolism - Halophilic archaeon
KEGG pathway hah00860
Organism: Halophilic archaeon (Prokaryotes > Archaea > Methanobacteriota > unclassified Halobacteriales)
Projected from a reference pathway through KEGG orthologs, so not all of it need apply to this organism.
Class: Metabolism > Metabolism of cofactors and vitamins

Heme biosynthesis, plants and bacteria, glutamate => heme (module M00121, partly present)
(1) L-Glutamate => L-Glutamyl-tRNA(Glu). tRNA(Glu) + L-Glutamate + ATP <=> L-Glutamyl-tRNA(Glu) + Diphosphate + AMP (R05578, EC 6.1.1.17). Catalysed by glutamyl-tRNA synthetase: Halar_2103.
(2) L-Glutamyl-tRNA(Glu) => (S)-4-Amino-5-oxopentanoate. L-Glutamyl-tRNA(Glu) + NADPH + H+ <=> (S)-4-Amino-5-oxopentanoate + tRNA(Glu) + NADP+ (R04109, EC 1.2.1.70). Catalysed by glutamyl-tRNA reductase: Halar_2819.
(3) (S)-4-Amino-5-oxopentanoate => 5-Aminolevulinate. 5-Aminolevulinate <=> (S)-4-Amino-5-oxopentanoate (R02272, EC 5.4.3.8). Catalysed by glutamate-1-semialdehyde 2,1-aminomutase: Halar_3125, Halar_3370, Halar_3413.
(4) 5-Aminolevulinate => Porphobilinogen. 2 5-Aminolevulinate <=> Porphobilinogen + 2 H2O (R00036, EC 4.2.1.24). Catalysed by porphobilinogen synthase: Halar_3369.
(5) Porphobilinogen => Hydroxymethylbilane. 4 Porphobilinogen + H2O <=> Hydroxymethylbilane + 4 Ammonia (R00084, EC 2.5.1.61). Catalysed by hydroxymethylbilane synthase: Halar_3371.
(6) Hydroxymethylbilane => Uroporphyrinogen III. Hydroxymethylbilane <=> Uroporphyrinogen III + H2O (R03165, EC 4.2.1.75). Catalysed by uroporphyrinogen-III synthase: Halar_3372.
(7) Uroporphyrinogen III => Coproporphyrinogen III. Uroporphyrinogen III <=> Coproporphyrinogen III + 4 CO2 (R03197, EC 4.1.1.37). Catalysed by uroporphyrinogen decarboxylase: Halar_1882.
(8) Coproporphyrinogen III => Protoporphyrinogen IX. Reaction R03220 or R06895. No gene is listed for this step.
(9) Protoporphyrinogen IX => Protoporphyrin. Protoporphyrinogen IX + 3 Oxygen <=> Protoporphyrin + 3 Hydrogen peroxide (R03222, EC 1.3.3.4). Catalysed by protoporphyrinogen/coproporphyrinogen III oxidase: Halar_1518, Halar_1881.
(10) Protoporphyrin => Heme. Protoporphyrin + Fe2+ <=> Heme + 2 H+ (R00310, EC 4.98.1.1). Catalysed by protoporphyrin/coproporphyrin ferrochelatase: Halar_1880.

Heme biosynthesis, bacteria, glutamyl-tRNA => coproporphyrin III => heme (module M00926, partly present)
(1) L-Glutamyl-tRNA(Glu) => (S)-4-Amino-5-oxopentanoate. Reaction R04109 (Halar_2819), as in step 2 of module M00121.
(2) (S)-4-Amino-5-oxopentanoate => 5-Aminolevulinate. Reaction R02272 (Halar_3125, Halar_3370, Halar_3413), as in step 3 of module M00121.
(3) 5-Aminolevulinate => Porphobilinogen. Reaction R00036 (Halar_3369), as in step 4 of module M00121.
(4) Porphobilinogen => Hydroxymethylbilane. Reaction R00084 (Halar_3371), as in step 5 of module M00121.
(5) Hydroxymethylbilane => Uroporphyrinogen III. Reaction R03165 (Halar_3372), as in step 6 of module M00121.
(6) Uroporphyrinogen III => Coproporphyrinogen III. Reaction R03197 (Halar_1882), as in step 7 of module M00121.
(7) Coproporphyrinogen III => Coproporphyrin III. Coproporphyrinogen III + 3 Oxygen <=> Coproporphyrin III + 3 Hydrogen peroxide (R04178, EC 1.3.3.15). Catalysed by protoporphyrinogen/coproporphyrinogen III oxidase: Halar_1518, Halar_1881.
(8) Coproporphyrin III => Fe-coproporphyrin III. Fe-coproporphyrin III + 2 H+ <=> Coproporphyrin III + Fe2+ (R11329, EC 4.99.1.9). Catalysed by protoporphyrin/coproporphyrin ferrochelatase: Halar_1880.
(9) Fe-coproporphyrin III => Heme. Fe-coproporphyrin III + 2 Hydrogen peroxide <=> Heme + 2 CO2 + 4 H2O (R11522, EC 1.3.98.5). Catalysed by hydrogen peroxide-dependent heme synthase: Halar_2702.

Further reactions
  Cob(II)yrinate a,c diamide => Adenosyl cobyrinate a,c diamide. 2 ATP + 2 Cob(II)yrinate a,c diamide + [Reduced NADPH---hemoprotein reductase] <=> 2 Triphosphate + 2 Adenosyl cobyrinate a,c diamide + [Oxidized NADPH---hemoprotein reductase] (R12184, EC 2.5.1.17). Catalysed by cob(I)alamin adenosyltransferase: Halar_2088.
  Adenosyl cobyrinate a,c diamide => Adenosyl cobyrinate hexaamide. Adenosyl cobyrinate a,c diamide + 4 L-Glutamine + 4 ATP + 4 H2O <=> Adenosyl cobyrinate hexaamide + 4 L-Glutamate + 4 Orthophosphate + 4 ADP (R05225, EC 6.3.5.10). Catalysed by adenosylcobyric acid synthase: Halar_1069.
  Fe-coproporphyrin III => Heme. Fe-coproporphyrin III + 2 S-Adenosyl-L-methionine <=> Heme + 2 CO2 + 2 5'-Deoxyadenosine + 2 L-Methionine (R12002, EC 1.3.98.6). Catalysed by AdoMet-dependent heme synthase: Halar_1527.
  Cob(I)yrinate a,c diamide => Adenosyl cobyrinate a,c diamide. Cob(I)yrinate a,c diamide + ATP <=> Adenosyl cobyrinate a,c diamide + Triphosphate (R05220, EC 2.5.1.17). Catalysed by cob(I)alamin adenosyltransferase: Halar_2088.
  Uroporphyrinogen I => Coproporphyrinogen I. Uroporphyrinogen I <=> Coproporphyrinogen I + 4 CO2 (R04972, EC 4.1.1.37). Catalysed by uroporphyrinogen decarboxylase: Halar_1882.
  Heme => Heme O. Heme + H2O + trans,trans-Farnesyl diphosphate <=> Heme O + Diphosphate (R07411, EC 2.5.1.141). Catalysed by heme o synthase: Halar_0460, Halar_1173.
  Heme O => Heme A. Heme O + H2O + 2 Acceptor <=> Heme A + 2 Reduced acceptor (R07412, EC 1.17.99.9). Catalysed by heme a synthase: Halar_3737.
  Cob(I)alamin => Cobamide coenzyme. ATP + Cob(I)alamin <=> Triphosphate + Cobamide coenzyme (R01492, EC 2.5.1.17). Catalysed by cob(I)alamin adenosyltransferase: Halar_2088.
  Cobinamide => Adenosyl cobinamide. ATP + Cobinamide <=> Triphosphate + Adenosyl cobinamide (R07268, EC 2.5.1.17). Catalysed by cob(I)alamin adenosyltransferase: Halar_2088.
